Malonyl-CoA biosynthesis in Vespula germanica

Class: Lipid metabolism. Proteins placed by automatic annotation (unreviewed entries).

Sub-pathway: malonyl-CoA from acetyl-CoA
Step 1 of 1: biotin carboxylase (EC 6.3.4.14); acetyl-CoA carboxylase (EC 6.4.1.2). Genes: HZH68_004070 (A0A834KKL1)
  N(6)-biotinyl-L-lysyl-[protein] + hydrogencarbonate + ATP = N(6)-carboxybiotinyl-L-lysyl-[protein] + ADP + phosphate + H(+) [RHEA:13501]
  hydrogencarbonate + acetyl-CoA + ATP = malonyl-CoA + ADP + phosphate + H(+) [RHEA:11308]
